Photosynthesis - Aetokthonos hydrillicola Thurmond2011 Thurmond2011
KEGG pathway ahyd00195
Organism: Aetokthonos hydrillicola Thurmond2011 Thurmond2011 (Prokaryotes > Bacteria > Cyanobacteriota > Nostocales)
Derived from the reference map by orthology, which does not show that the pathway is active here.
Only part of this genome's gene assignments is listed here.
Class: Metabolism > Energy metabolism

Reactions
Plastoquinone + H2O => Plastoquinol + Oxygen. 2 H2O + 2 Plastoquinone + 4 hn <=> Oxygen + 2 Plastoquinol (R09503, EC 1.10.3.9). Catalysed by photosystem II P680 reaction center D2 protein: psbD (G7B40_003110), psbD (G7B40_028750).
Reduced plastocyanin + Oxidized ferredoxin => Oxidized plastocyanin + Reduced ferredoxin. Reduced plastocyanin + Oxidized ferredoxin + hn <=> Oxidized plastocyanin + Reduced ferredoxin (R09542, EC 1.97.1.12). Catalysed by photosystem I P700 chlorophyll a apoprotein A2: psaB (G7B40_000865), psaB (G7B40_000870), psaB (G7B40_028255).

Other genes on the map
atpC (G7B40_038300): F-type H+-transporting ATPase subunit epsilon [K02114]
petA (G7B40_038355): apocytochrome f [K02634]
petD (G7B40_038230): cytochrome b6-f complex subunit 4 [K02637]
petL (G7B40_025775): cytochrome b6-f complex subunit 6 [K02642]
psbC (G7B40_028745): photosystem II CP43 chlorophyll apoprotein [K02705]
psbF (G7B40_022125): photosystem II cytochrome b559 subunit beta [K02708]

Modules complete in this genome
F-type ATPase, prokaryotes and chloroplasts (M00157)
